Organism: Vreelandella sulfidaeris. Proteins placed by automatic annotation (unreviewed entries).

Sub-pathway: 2-oxobutanoate from L-threonine
Step 1 of 1: threonine ammonia-lyase (EC 4.3.1.19). Genes: ilvA (DQ400_13395, A0A365TLP7)
  L-threonine = 2-oxobutanoate + NH4(+) [RHEA:22108]

Sub-pathway: L-isoleucine from 2-oxobutanoate
Step 1 of 4: acetolactate synthase (EC 2.2.1.6). Genes: DQ400_09155 (A0A365TRF5), DQ400_09150 (A0A365TSB4)
  2 pyruvate + H(+) = (2S)-2-acetolactate + CO2 [RHEA:25249]
Step 2 of 4: ketol-acid reductoisomerase (NADP(+)) (EC 1.1.1.86); ketol-acid reductoisomerase [NAD(P)(+)] (EC 1.1.1.383). Genes: ilvC (DQ400_07000, A0A365TS40)
  (2R)-2,3-dihydroxy-3-methylbutanoate + NADP(+) = (2S)-2-acetolactate + NADPH + H(+) [RHEA:22068]
  (2R,3R)-2,3-dihydroxy-3-methylpentanoate + NADP(+) = (S)-2-ethyl-2-hydroxy-3-oxobutanoate + NADPH + H(+) [RHEA:13493]
Step 3 of 4: dihydroxy-acid dehydratase (EC 4.2.1.9). Genes: ilvD (DQ400_12105, A0A365TM84), ilvD (DQ400_03255, A0A365TUI7)
  (2R)-2,3-dihydroxy-3-methylbutanoate = 3-methyl-2-oxobutanoate + H2O [RHEA:24809]
  (2R,3R)-2,3-dihydroxy-3-methylpentanoate = (S)-3-methyl-2-oxopentanoate + H2O [RHEA:27694]
Step 4 of 4: branched-chain-amino-acid transaminase (EC 2.6.1.42). Genes: ilvE (DQ400_04615, A0A365TSF0)
  L-leucine + 2-oxoglutarate = 4-methyl-2-oxopentanoate + L-glutamate [RHEA:18321]
  L-isoleucine + 2-oxoglutarate = (S)-3-methyl-2-oxopentanoate + L-glutamate [RHEA:24801]
  L-valine + 2-oxoglutarate = 3-methyl-2-oxobutanoate + L-glutamate [RHEA:24813]
Step 4 of 4: branched-chain-amino-acid transaminase (EC 2.6.1.42). Genes: DQ400_04095 (A0A365TT97)
  L-isoleucine + 2-oxoglutarate = (S)-3-methyl-2-oxopentanoate + L-glutamate [RHEA:24801]
  L-leucine + 2-oxoglutarate = 4-methyl-2-oxopentanoate + L-glutamate [RHEA:18321]
  L-valine + 2-oxoglutarate = 3-methyl-2-oxobutanoate + L-glutamate [RHEA:24813]

Pathway: L-isoleucine biosynthesis (amino-acid biosynthesis) in Vreelandella sulfidaeris.
